Cytoskeleton organisation > microtubular network > microtubule dynamics > microtubule (MT) plus-end-tracking > MT plus-end-tracking protein (SPR1)
Physcomitrium patens, MapMan bin assignment (PLAZA 5.0)

Identifier: 20.1.5.1.3
Parent bin: Cytoskeleton organisation > microtubular network > microtubule dynamics > microtubule (MT) plus-end-tracking

Genes assigned to this bin (8):
LOC112295745, Pp3c18_18290, LOC112292513, Pp3c19_4103, LOC112274665, Pp3c19_4100, Pp3c18_18370, Pp3c19_4053
